Vibrio crassostreae ED395
=========================

Carbohydrate-active enzymes of this genome, by CAZy family (locus or protein name [GenBank protein]).
Taxonomy ID: 246167
Lineage: cellular organisms; Bacteria; Pseudomonadati; Pseudomonadota; Gammaproteobacteria; Vibrionales; Vibrionaceae; Vibrio
Glycoside Hydrolases (GH) in 56 proteins; GlycosylTransferases (GT) in 32 proteins; Polysaccharide Lyases (PL) in 12 proteins; Carbohydrate Esterases (CE) in 3 proteins; Auxiliary Activitys (AA) in 3 proteins; Carbohydrate-Binding Modules (CBM) in 22 proteins

GH1 (3): IS519_25265 (AscB) [UPR32143.1]; IS519_25045 [UPR32103.1]; IS519_17930 [UPR32422.1]
GH2 (2): IS519_14060 (EbgA) [UPR29242.1]; IS519_14030 [UPR29236.1]
GH3 (3): IS519_16595 [UPR32169.1]; IS519_07680 (NagZ) [UPR31136.1]; IS519_16410 [UPR29694.1]
GH4 (2): IS519_16690 [UPR32188.1]; IS519_05415 [UPR30734.1]
GH9 (1): IS519_13585 [UPR29150.1]
GH13 (5): IS519_10515 [UPR28633.1]; IS519_14330 (TreC) [UPR29295.1]; IS519_19125 [UPR32652.1]; IS519_18385 [UPR32509.1]; IS519_19575 [UPR32737.1]
GH16 (1): IS519_16395 [UPR29691.1]
GH18 (1): IS519_19910 [UPR32986.1]
GH18+CBM5 (1): IS519_17870 [UPR32411.1]
GH18+CBM5+CBM73 (1): IS519_02720 [UPR30216.1]
GH20 (3): IS519_16920 [UPR32231.1]; IS519_06445 [UPR30925.1]; IS519_13575 [UPR29148.1]
GH23 (6): IS519_00880 [UPR31220.1]; IS519_07620 [UPR31262.1]; IS519_16985 [UPR32244.1]; IS519_07650 (SltY) [UPR31130.1]; IS519_06955 (MltF) [UPR31005.1]; IS519_12710 (MltC) [UPR28996.1]
GH23+CBM50+CBM50+CBM50 (1): IS519_14575 [UPR29343.1]
GH28 (1): IS519_16540 [UPR32159.1]
GH32 (1): IS519_17490 [UPR32339.1]
GH36 (1): IS519_13995 [UPR29229.1]
GH38 (1): IS519_20680 (MngB) [UPR32935.1]
GH63 (2): IS519_16650 (YgjK) [UPR32180.1]; IS519_14035 (YgjK) [UPR29237.1]
GH73 (1): IS519_06230 (FlgJ) [UPR30882.1]
GH77 (1): IS519_18490 (MalQ) [UPR32530.1]
GH94 (2): IS519_13570 [UPR29147.1]; IS519_25035 [UPR32101.1]
GH102 (1): IS519_06865 (MltA) [UPR30988.1]
GH103 (1): IS519_15160 [UPR29458.1]
GH116 (1): IS519_25025 [UPR32099.1]
GH149 (1): IS519_16385 [UPR29689.1]
GHnc (4): IS519_01840 [UPR30049.1]; IS519_13190 [UPR29077.1]; IS519_15815 (MltG) [UPR29579.1]; IS519_06715 [UPR30959.1]
GT1 (1): IS519_08390 [UPR28266.1]
GT2 (8): IS519_06370 [UPR30910.1]; IS519_09405 [UPR28432.1]; IS519_04190 [UPR30494.1]; IS519_02175 [UPR30112.1]; IS519_09555 [UPR28460.1]; IS519_16440 [UPR29700.1]; IS519_05510 [UPR30751.1]; IS519_13975 [UPR29225.1]
GT4 (7): IS519_05515 [UPR30752.1]; IS519_09390 [UPR28429.1]; IS519_09560 [UPR28461.1]; IS519_09535 [UPR28456.1]; IS519_02160 [UPR30109.1]; IS519_02145 [UPR30106.1]; IS519_02170 [UPR30111.1]
GT5 (1): IS519_16095 (GlgA) [UPR29634.1]
GT9 (2): IS519_09550 [UPR28459.1]; IS519_09505 (WaaF) [UPR28450.1]
GT19 (1): IS519_14530 (LpxB) [UPR29334.1]
GT25 (1): IS519_09540 [UPR28457.1]
GT28 (1): IS519_08065 (MurG) [UPR31267.1]
GT30 (1): IS519_09510 (WaaA) [UPR28451.1]
GT35 (1): IS519_18485 [UPR32529.1]
GT51 (2): IS519_13520 (MrcB) [UPR29137.1]; IS519_11765 [UPR28840.1]
GT119 (2): IS519_08070 (FtsW) [UPR31209.1]; IS519_06710 (RodA) [UPR30958.1]
GT121 (1): IS519_02150 [UPR30107.1]
GT123 (1): IS519_09415 [UPR28434.1]
GTnc (2): IS519_09420 [UPR28435.1]; IS519_21825 [UPR31499.1]
PL6 (1): IS519_00835 [UPR29863.1]
PL7 (4): IS519_09215 [UPR28397.1]; IS519_07010 [UPR31016.1]; IS519_00780 [UPR29852.1]; IS519_20655 [UPR32931.1]
PL7+PL7 (1): IS519_00755 [UPR29848.1]
PL15 (2): IS519_09220 [UPR28398.1]; IS519_00740 [UPR29845.1]
PL17 (2): IS519_00695 [UPR29837.1]; IS519_00700 [UPR29838.1]
CE4 (1): IS519_24890 (PuuE) [UPR32072.1]
CE9 (1): IS519_14940 (NagA) [UPR29416.1]
CE11 (1): IS519_08040 (LpxC) [UPR31204.1]
AA10 (1): IS519_03200 (GbpA) [UPR30306.1]
AA10+CBM5 (1): IS519_03195 [UPR31239.1]
AA10+CBM73 (1): IS519_23345 (GbpA) [UPR31788.1]
CBM4+GH9 (1): IS519_20160 [UPR32845.1]
CBM5+GH18+CBM5 (1): IS519_20310 [UPR32870.1]
CBM5+GH19 (1): IS519_07255 [UPR31060.1]
CBM32+PL7 (2): IS519_00760 [UPR29849.1]; IS519_04355 [UPR30526.1]
CBM34+GH13 (1): IS519_15680 (MalZ) [UPR29554.1]
CBM41+CBM48+GH13 (1): IS519_18380 (PulA) [UPR32974.1]
CBM47 (1): IS519_11155 [UPR28740.1]
CBM48+GH13 (2): IS519_18495 (GlgB) [UPR32531.1]; IS519_18365 (GlgX) [UPR32506.1]
CBM50 (3): IS519_19160 [UPR32659.1]; IS519_13050 (NlpD) [UPR29059.1]; IS519_10250 [UPR28581.1]
CBM50+CBM50+CBM50 (1): IS519_09030 [UPR31272.1]
CBM73+GH18 (1): IS519_22725 [UPR31668.1]